Organism: Flavobacterium arcticum. Proteins placed by automatic annotation (unreviewed entries).

Sub-pathway: S-adenosyl-L-methionine from L-methionine
Step 1 of 1: methionine adenosyltransferase (EC 2.5.1.6). Genes: metK (DVK85_03290, A0A345H9P4)
  L-methionine + ATP + H2O = S-adenosyl-L-methionine + phosphate + diphosphate [RHEA:21080]

Pathway: S-adenosyl-L-methionine biosynthesis (amino-acid biosynthesis) in Flavobacterium arcticum.
